MapMan bin: Cytoskeleton organisation > microtubular network > microtubule dynamics > cortical microtubule organisation > regulatory protein (CORD)
Species: Calamus simplicifolius
Database: MapMan bin assignment (PLAZA 5.0)
Identifier: 20.1.5.4.2
Parent bin: Cytoskeleton organisation > microtubular network > microtubule dynamics > cortical microtubule organisation

Genes assigned to this bin (9):
CALSI_Maker00001490, CALSI_Maker00011044, CALSI_Maker00030592, CALSI_Maker00037031, CALSI_Maker00039917, CALSI_Maker00040477, CALSI_Maker00041274, CALSI_Maker00045335, CALSI_Maker00046150
